Organism: Hymenolepis diminuta. Proteins placed by automatic annotation (unreviewed entries).

Sub-pathway: isocitrate from oxaloacetate
Step 1 of 2: citrate synthase (unknown stereospecificity) (EC 2.3.3.16); citrate (Si)-synthase (EC 2.3.3.1). Genes: WMSIL1_LOCUS11944 (A0A564Z2H6)
  oxaloacetate + acetyl-CoA + H2O = citrate + CoA + H(+) [RHEA:16845]
Step 2 of 2: aconitate hydratase (EC 4.2.1.3). Genes: WMSIL1_LOCUS12429 (A0A158QEB9)
  citrate = D-threo-isocitrate [RHEA:10336]

Sub-pathway: succinate from succinyl-CoA (ligase route)
Step 1 of 1: succinate--CoA ligase (ADP-forming) (EC 6.2.1.5); succinate--CoA ligase (GDP-forming) (EC 6.2.1.4). Genes: WMSIL1_LOCUS4011 (A0A564Y8R0)
  succinate + ATP + CoA = succinyl-CoA + ADP + phosphate [RHEA:17661]
  GTP + succinate + CoA = succinyl-CoA + GDP + phosphate [RHEA:22120]

Sub-pathway: fumarate from succinate (eukaryal route)
Step 1 of 1: succinate dehydrogenase (EC 1.3.5.1). Genes: WMSIL1_LOCUS12650 (A0A0R3S7P1), WMSIL1_LOCUS8453 (A0A0R3SUV5)
  a quinone + succinate = fumarate + a quinol [RHEA:40523]

Not placed at a step:
Other members. Genes: WMSIL1_LOCUS5836 (A0A0R3S8I2)

Pathway: tricarboxylic acid cycle (carbohydrate metabolism) in Hymenolepis diminuta.
